# Vesicle trafficking > post-Golgi trafficking > target membrane fusion > regulation > regulatory protein (TMS)

Organism: Phyllostachys edulis
Source: MapMan bin assignment (PLAZA 5.0)

Genes assigned to this bin (3):
- PH02Gene00543
- PH02Gene35182
- PH02Gene44538

Identifier: 22.3.5.2.3
Parent bin: Vesicle trafficking > post-Golgi trafficking > target membrane fusion > regulation
